Organism: Thioalkalivibrio denitrificans. Proteins placed by automatic annotation (unreviewed entries).

Sub-pathway: sulfite from sulfate
Step 1 of 3: sulfate adenylyltransferase (EC 2.7.7.4). Genes: sat (B1C78_12740, A0A1V3NDU9)
  sulfate + ATP + H(+) = adenosine 5'-phosphosulfate + diphosphate [RHEA:18133]
Step 2 of 3: adenylyl-sulfate kinase (EC 2.7.1.25). Genes: cysC (B1C78_07795, A0A1V3NIH0)
  adenosine 5'-phosphosulfate + ATP = 3'-phosphoadenylyl sulfate + ADP + H(+) [RHEA:24152]

Pathway: hydrogen sulfide biosynthesis (sulfur metabolism) in Thioalkalivibrio denitrificans.
